Pathway: Biotin metabolism - Francisella philomiragia GA01-2794
KEGG pathway fpz00780
Organism: Francisella philomiragia GA01-2794 (Prokaryotes > Bacteria > other Gammaproteobacteria > Francisella)
The steps and any description are KEGG's general ones. This genome's genes are matched to them by orthology.
Class: Metabolism > Metabolism of cofactors and vitamins

[Pimeloyl-ACP biosynthesis, BioC-BioH pathway, malonyl-ACP => pimeloyl-ACP (module M00572, complete in this genome)]
(1) Malonyl-[acyl-carrier protein] => Malonyl-[acp] methyl ester. S-Adenosyl-L-methionine + Malonyl-[acyl-carrier protein] <=> S-Adenosyl-L-homocysteine + Malonyl-[acp] methyl ester (R09543, EC 2.1.1.197). Catalysed by malonyl-CoA O-methyltransferase: LA55_981, LA55_445.
(2) Malonyl-[acp] methyl ester => 3-Ketoglutaryl-[acp] methyl ester. Malonyl-[acp] methyl ester + Malonyl-[acyl-carrier protein] <=> 3-Ketoglutaryl-[acp] methyl ester + CO2 + Acyl-carrier protein (R10115, EC 2.3.1.179, 2.3.1.41). Catalysed by 3-oxoacyl-[acyl-carrier-protein] synthase I: LA55_1794; 3-oxoacyl-[acyl-carrier-protein] synthase II: fabF (LA55_1510), LA55_1791.
(3) 3-Ketoglutaryl-[acp] methyl ester => 3-Hydroxyglutaryl-[acp] methyl ester. 3-Ketoglutaryl-[acp] methyl ester + NADPH + H+ <=> 3-Hydroxyglutaryl-[acp] methyl ester + NADP+ (R10116, EC 1.1.1.100). Catalysed by 3-oxoacyl-[acyl-carrier protein] reductase: fabG (LA55_1508), LA55_1792.
(4) 3-Hydroxyglutaryl-[acp] methyl ester => Enoylglutaryl-[acp] methyl ester. 3-Hydroxyglutaryl-[acp] methyl ester <=> Enoylglutaryl-[acp] methyl ester + H2O (R10117, EC 4.2.1.59). Catalysed by 3-hydroxyacyl-[acyl-carrier-protein] dehydratase: fabZ (LA55_1712), LA55_1801.
(5) Enoylglutaryl-[acp] methyl ester => Glutaryl-[acp] methyl ester. Enoylglutaryl-[acp] methyl ester + NADPH + H+ <=> Glutaryl-[acp] methyl ester + NADP+ (R10118, EC 1.3.1.10). Catalysed by enoyl-[acyl-carrier protein] reductase I: fabI (LA55_1382).
(6) Glutaryl-[acp] methyl ester => 3-Ketopimeloyl-[acp] methyl ester. Glutaryl-[acp] methyl ester + Malonyl-[acyl-carrier protein] <=> 3-Ketopimeloyl-[acp] methyl ester + CO2 + Acyl-carrier protein (R10119, EC 2.3.1.179, 2.3.1.41). Catalysed by 3-oxoacyl-[acyl-carrier-protein] synthase I: LA55_1794; 3-oxoacyl-[acyl-carrier-protein] synthase II: fabF, LA55_1791.
(7) 3-Ketopimeloyl-[acp] methyl ester => 3-Hydroxypimeloyl-[acp] methyl ester. 3-Ketopimeloyl-[acp] methyl ester + NADPH + H+ <=> 3-Hydroxypimeloyl-[acp] methyl ester + NADP+ (R10120, EC 1.1.1.100). Catalysed by 3-oxoacyl-[acyl-carrier protein] reductase: fabG, LA55_1792.
(8) 3-Hydroxypimeloyl-[acp] methyl ester => Enoylpimeloyl-[acp] methyl ester. 3-Hydroxypimeloyl-[acp] methyl ester <=> Enoylpimeloyl-[acp] methyl ester + H2O (R10121, EC 4.2.1.59). Catalysed by 3-hydroxyacyl-[acyl-carrier-protein] dehydratase: fabZ, LA55_1801.
(9) Enoylpimeloyl-[acp] methyl ester => Pimeloyl-[acyl-carrier protein] methyl ester. Enoylpimeloyl-[acp] methyl ester + NADPH + H+ <=> Pimeloyl-[acyl-carrier protein] methyl ester + NADP+ (R10122, EC 1.3.1.10). Catalysed by enoyl-[acyl-carrier protein] reductase I: fabI.
(10) Pimeloyl-[acyl-carrier protein] methyl ester => Pimeloyl-[acyl-carrier protein]. Pimeloyl-[acyl-carrier protein] methyl ester + H2O <=> Pimeloyl-[acyl-carrier protein] + Methanol (R09725, EC 3.1.1.85). Catalysed by pimeloyl-[acyl-carrier protein] methyl ester esterase: LA55_986.

[Biotin biosynthesis, pimeloyl-ACP/CoA => biotin (module M00123, complete in this genome)]
(1) Pimeloyl-[acyl-carrier protein] => 8-Amino-7-oxononanoate. Pimeloyl-[acyl-carrier protein] + L-Alanine <=> 8-Amino-7-oxononanoate + Acyl-carrier protein + CO2 (R10124, EC 2.3.1.47). Catalysed by 8-amino-7-oxononanoate synthase: LA55_982.
(2) New starting compound: Pimeloyl-CoA => 8-Amino-7-oxononanoate. Pimeloyl-CoA + L-Alanine <=> 8-Amino-7-oxononanoate + CoA + CO2 (R03210, EC 2.3.1.47). Catalysed by 8-amino-7-oxononanoate synthase: LA55_982.
(3) 8-Amino-7-oxononanoate => 7,8-Diaminononanoate. S-Adenosyl-L-methionine + 8-Amino-7-oxononanoate <=> S-Adenosyl-4-methylthio-2-oxobutanoate + 7,8-Diaminononanoate (R03231, EC 2.6.1.62). Catalysed by adenosylmethionine---8-amino-7-oxononanoate aminotransferase: bioA (LA55_984).
(4) 7,8-Diaminononanoate => Dethiobiotin. ATP + 7,8-Diaminononanoate + CO2 <=> ADP + Orthophosphate + Dethiobiotin (R03182, EC 6.3.3.3). Catalysed by dethiobiotin synthetase: bioD (LA55_979).
(5) Dethiobiotin => Biotin. Dethiobiotin + Sulfur donor + 2 S-Adenosyl-L-methionine + 2 e- + 2 H+ <=> Biotin + 2 L-Methionine + 2 5'-Deoxyadenosine (R01078, EC 2.8.1.6). Catalysed by biotin synthase: bioB (LA55_983).

[Further reactions]
  8-Amino-7-(carboxyamino)nonanoate => Dethiobiotin. 8-Amino-7-(carboxyamino)nonanoate + ATP <=> Dethiobiotin + ADP + Orthophosphate (R12934, EC 6.3.3.3). Catalysed by dethiobiotin synthetase: bioD.
  Biotin => Biotinyl-5'-AMP. ATP + Biotin <=> Diphosphate + Biotinyl-5'-AMP (R01074, EC 6.3.4.15). Catalysed by BirA family transcriptional regulator, biotin operon repressor / biotin---[acetyl-CoA-carboxylase] ligase: LA55_980, LA55_576.
  Biotinyl-5'-AMP => Holo-[carboxylase]. Biotinyl-5'-AMP + Apo-[carboxylase] <=> AMP + Holo-[carboxylase] (R05145, EC 6.3.4.15). Catalysed by BirA family transcriptional regulator, biotin operon repressor / biotin---[acetyl-CoA-carboxylase] ligase: LA55_980, LA55_576.

[Modules complete in this genome]
  Biotin biosynthesis, pimeloyl-ACP/CoA => biotin (M00123)
  Pimeloyl-ACP biosynthesis, BioC-BioH pathway, malonyl-ACP => pimeloyl-ACP (M00572)
